Pathway: Sulfur relay system - Citrus sinensis (Valencia orange)
KEGG pathway cit04122
Organism: Citrus sinensis (Valencia orange) (Eukaryotes > Plants > Eudicots > Rue family)
Genes are placed on KEGG's reference pathway by orthology. The organism may not use every step.
Class: Genetic Information Processing > Folding, sorting and degradation

Interactions and regulation (reference wiring, genes placed by orthology):
* Key: -> activation, -| inhibition, => induced expression, =| repressed expression, --- binding, -+- dissociation, ..> indirect effect, -/- lost interaction, ... state change.
* 102611712 [iscS] -> 102624877 [TST]
* 102624877 [TST] -> 102616193 [MOCS3]
* 102629559 [CTU1] -> 102615560 [CTU2]
* 102611712 [iscS] -> 102616193 [MOCS3]
* 102616842 [URM1]/127901369 [URM1] -> 102616193 [MOCS3]
* 102622222 [MOCS2B] --- 102616193 [MOCS3]; 102630546 [MOCS2A]

Genes:
* 102611712: cysteine desulfurase, mitochondrial [K04487; EC 2.8.1.7]
* 102624877: thiosulfate/3-mercaptopyruvate sulfurtransferase 1, mitochondrial isoform X1 [K01011; EC 2.8.1.1, 2.8.1.2]
* 102616842: ubiquitin-related modifier 1 homolog 2 [K12161]
* 127901369: ubiquitin-related modifier 1 homolog 2-like [K12161]
* 102616193: adenylyltransferase and sulfurtransferase MOCS3 isoform X1 [K11996; EC 2.7.7.80, 2.8.1.11]
* 102629559: cytoplasmic tRNA 2-thiolation protein 1 [K14168; EC 2.7.7.-]
* 102615560: cytoplasmic tRNA 2-thiolation protein 2 [K14169]
* 102630546: molybdopterin synthase sulfur carrier subunit [K21232]
* 102622222: molybdopterin synthase catalytic subunit [K03635; EC 2.8.1.12]
* 102622875: GTP 3',8-cyclase, mitochondrial [K03639; EC 4.1.99.22]
* 102624839: cyclic pyranopterin monophosphate synthase, mitochondrial [K03637; EC 4.6.1.17]
* 127898594: cyclic pyranopterin monophosphate synthase, mitochondrial-like [K03637; EC 4.6.1.17]
